Organism: Ictalurus furcatus. Proteins placed by automatic annotation (unreviewed entries).

Sub-pathway: N-acetylputrescine from putrescine
Step 1 of 1: diamine N-acetyltransferase (EC 2.3.1.57). Genes: SAT1 (E3TCZ6)
  an alkane-alpha,omega-diamine + acetyl-CoA = an N-acetylalkane-alpha,omega-diamine + CoA + H(+) [RHEA:11116]
  spermidine + acetyl-CoA = N(1)-acetylspermidine + CoA + H(+) [RHEA:28150]
  spermine + acetyl-CoA = N(1)-acetylspermine + CoA + H(+) [RHEA:33099]

Pathway: putrescine degradation (amine and polyamine degradation) in Ictalurus furcatus.
